Organism: Jonesia denitrificans DSM 20603. Proteins placed by automatic annotation (unreviewed entries).

Member: enoyl-[acyl-carrier-protein] reductase (NADH) (EC 1.3.1.9). Genes: Jden_1165 (C7R3W4)
  a 2,3-saturated acyl-[ACP] + NAD(+) = a (2E)-enoyl-[ACP] + NADH + H(+) [RHEA:10240]

Pathway: mycolic acid biosynthesis (lipid metabolism) in Jonesia denitrificans DSM 20603.
